Pathway: Biotin metabolism - Gemella morbillorum
KEGG pathway gmo00780
Organism: Gemella morbillorum (Prokaryotes > Bacteria > Bacilli > Gemella)
The steps and any description are KEGG's general ones. This genome's genes are matched to them by orthology.
Class: Metabolism > Metabolism of cofactors and vitamins

Reactions:
* 3-Hydroxyglutaryl-[acp] methyl ester => Enoylglutaryl-[acp] methyl ester. 3-Hydroxyglutaryl-[acp] methyl ester <=> Enoylglutaryl-[acp] methyl ester + H2O (R10117, EC 4.2.1.59). Catalysed by 3-hydroxyacyl-[acyl-carrier-protein] dehydratase: fabZ (NCTC11323_01163).
* 3-Hydroxypimeloyl-[acp] methyl ester => Enoylpimeloyl-[acp] methyl ester. 3-Hydroxypimeloyl-[acp] methyl ester <=> Enoylpimeloyl-[acp] methyl ester + H2O (R10121, EC 4.2.1.59). Catalysed by 3-hydroxyacyl-[acyl-carrier-protein] dehydratase: fabZ.
